EMBL GEMs Alishewanella agri BL06: Inorganic Ion Transport and Metabolism
Organism: Alishewanella agri BL06
39 reactions and 33 genes.
The model file names no subsystems; reactions are grouped by the subsystem or pathway that their identifiers have in BiGG, VMH, KEGG or MetaCyc, so a group may be only a fragment of its pathway.

1. Calcium / sodium antiporter (1:1)
   Calcium [cytosol] + Sodium [periplasm] ⇌ Sodium [cytosol] + Calcium [periplasm]
   Genes: WP_008985462.1 or WP_082628957.1

2. Chloride transport out via proton antiport (2:1) (periplasm)
   H+ [cytosol] + 2 Chloride [periplasm] → 2 Chloride [cytosol] + H+ [periplasm]
   Genes: WP_008984421.1

3. Cuprous Oxidase (Cu+1), EC 1.16.3
   4 Cu+ + 4 H+ + O2 → 4 Cu2+ + 2 H2O  (periplasm)
   Genes: WP_040292036.1

4. Copper (Cu+2) ABC transporter (periplasm), EC 3.6.3.4
   ATP [cytosol] + Cu2+ [cytosol] + H2O [cytosol] → ADP [cytosol] + H+ [cytosol] + Phosphate [cytosol] + Cu2+ [periplasm]
   Genes: WP_008985517.1

5. FMNH2-dependent monooxygenase (methanesulfonate), EC 1.14.14.5
   Reduced FMN + Methanesulfonate + O2 → Formaldehyde + FMN + H+ + H2O + Sulfite  (cytosol)

6. Fe-enterobactin transport via ABC system (periplasm), EC 3.6.3.34
   ATP [cytosol] + H2O [cytosol] + Fe-enterobactin [periplasm] → ADP [cytosol] + Fe-enterobactin [cytosol] + H+ [cytosol] + Phosphate [cytosol]

7. Fe-enterobactin reduction (Fe(III)-unloading)
   2 Fe-enterobactin + Reduced riboflavin → 2 Enterochelin + 2 Fe2+ + 2 H+ + Riboflavin  (cytosol)

8. Iron (Fe+2) transport out via proton antiport (periplasm)
   Fe2+ [cytosol] + H+ [periplasm] → H+ [cytosol] + Fe2+ [periplasm]
   Genes: WP_008983810.1

9. Iron (II) transport via ABC system (periplasm)
   ATP [cytosol] + H2O [cytosol] + Fe2+ [periplasm] → ADP [cytosol] + Fe2+ [cytosol] + H+ [cytosol] + Phosphate [cytosol]
   Genes: WP_008984116.1

10. Ferroxidase, EC 1.16.3.1
   4 Fe2+ + 4 H+ + O2 → 4 Fe3+ + 2 H2O  (periplasm)
   Genes: WP_040292036.1

11. Iron (III) transport via ABC system (periplasm to cytoplasm), EC 3.6.3.30
   ATP [cytosol] + H2O [cytosol] + Fe3+ [periplasm] → ADP [cytosol] + Fe3+ [cytosol] + H+ [cytosol] + Phosphate [cytosol]
   Genes: WP_008984587.1 and WP_008984588.1 and WP_008984976.1

12. Enterochelin transport (secretion periplasm)
   Enterochelin [periplasm] + H+ [periplasm] → H+ [cytosol] + Enterochelin [extracellular space]
   Genes: WP_008985498.1

13. Ferrioxamine Fe III reduction and offloading
   Reduced riboflavin + 2 Ferrioxamine-B-fe → 2 Fe2+ + 2 H+ + Riboflavin + 2 Ferrioxamine-B  (cytosol)

14. Magnesium (+2) transport in via diffusion
   Magnesium [periplasm] → Magnesium [cytosol]
   Genes: WP_008983425.1

15. Magnesium (Mg+2) ABC transporter (ubtake, periplasm), EC 3.6.3.2
   ATP [cytosol] + H2O [cytosol] + Magnesium [periplasm] → ADP [cytosol] + H+ [cytosol] + Magnesium [cytosol] + Phosphate [cytosol]
   Genes: WP_008984135.1

16. Manganese (Mn+2) transport out via proton antiport (periplasm)
   Mn2+ [cytosol] + H+ [periplasm] → H+ [cytosol] + Mn2+ [periplasm]
   Genes: WP_008983810.1 or WP_008983967.1 or WP_008984927.1

17. Molybdate transport via ABC system (periplasm), EC 3.6.3.29
   ATP [cytosol] + H2O [cytosol] + Molybdate [periplasm] → ADP [cytosol] + H+ [cytosol] + Molybdate [cytosol] + Phosphate [cytosol]
   Genes: (WP_008983381.1 and WP_008983382.1 and WP_008984621.1) or (WP_008983381.1 and WP_008983382.1 and WP_008983383.1 and WP_008984621.1)

18. Sodium transport out via proton antiport (cytoplasm to periplasm)
   Sodium [cytosol] + H+ [periplasm] → H+ [cytosol] + Sodium [periplasm]
   Genes: WP_008983547.1 or WP_008984031.1 or WP_008984827.1 or WP_008984874.1

19. Ammonia reversible transport (periplasm)
   Ammonium [periplasm] ⇌ Ammonium [cytosol]
   Genes: none (spontaneous)

20. O2 transport via diffusion (periplasm)
   O2 [periplasm] ⇌ O2 [cytosol]
   Genes: none (spontaneous)

21. Phosphate transport via ABC system (uptake, periplasm), EC 3.6.3.27
   ATP [cytosol] + H2O [cytosol] + Phosphate [periplasm] → ADP [cytosol] + H+ [cytosol] + 2 Phosphate [cytosol]
   Genes: WP_008984508.1 and WP_008984509.1 and WP_008984510.1 and WP_040291695.1

22. Salmochelin S4 Fe III transport via ABC system periplasm
   ATP [cytosol] + H2O [cytosol] + Salmochelin-S4-Fe-III [periplasm] → ADP [cytosol] + H+ [cytosol] + Phosphate [cytosol] + Salmochelin-S4-Fe-III [cytosol]

23. Salmochelin S4 Fe III reduction Fe III unloading
   Reduced riboflavin + 2 Salmochelin-S4-Fe-III → 2 Fe2+ + 2 H+ + Riboflavin + 2 Salmochelin-S4  (cytosol)

24. Salmochelin S4 transport secretion periplasm
   H+ [periplasm] + Salmochelin-S4 [periplasm] → H+ [cytosol] + Salmochelin-S4 [extracellular space]

25. Sulfate transport in via proton symport (periplasm to cytoplasm)
   H+ [periplasm] + Sulfate [periplasm] → H+ [cytosol] + Sulfate [cytosol]
   Genes: WP_008984829.1

26. Sulfate transport via ABC system (periplasm), EC 3.6.3.25
   ATP [cytosol] + H2O [cytosol] + Sulfate [periplasm] → ADP [cytosol] + H+ [cytosol] + Phosphate [cytosol] + Sulfate [cytosol]
   Genes: (WP_008983381.1 and WP_008983382.1 and WP_008984621.1) or (WP_008983381.1 and WP_008983382.1 and WP_008983383.1 and WP_008984621.1)

27. Thiosulfate transport via ABC system (periplasm), EC 3.6.3.25
   ATP [cytosol] + H2O [cytosol] + Thiosulfate [periplasm] → ADP [cytosol] + H+ [cytosol] + Phosphate [cytosol] + Thiosulfate [cytosol]
   Genes: (WP_008983381.1 and WP_008983382.1 and WP_008984621.1) or (WP_008983381.1 and WP_008983382.1 and WP_008983383.1 and WP_008984621.1)

28. Zinc (Zn+2) transport out via proton antiport (periplasm)
   Zinc [cytosol] + H+ [periplasm] → H+ [cytosol] + Zinc [periplasm]
   Genes: WP_008983810.1 or WP_008983967.1 or WP_008984927.1

29. Cadmium (Cd+2) transport out via proton antiport (periplasm)
   Cadmium [cytosol] + H+ [periplasm] → H+ [cytosol] + Cadmium [periplasm]
   Genes: WP_008983810.1 or WP_008983967.1 or WP_008984927.1

30. Cadmium (+2) transport in via permease (no H+)
   Cadmium [periplasm] → Cadmium [cytosol]

31. Cobalt (Co+2) ABC transporter (periplasm)
   ATP [cytosol] + Co2+ [cytosol] + H2O [cytosol] → ADP [cytosol] + H+ [cytosol] + Phosphate [cytosol] + Co2+ [periplasm]
   Genes: WP_008984044.1

32. Cobalt transport in via permease (no H+)
   Co2+ [periplasm] → Co2+ [cytosol]
   Genes: WP_008983425.1

33. Cobalt (Co+2) transport out via proton antiport (periplasm)
   Co2+ [cytosol] + H+ [periplasm] → H+ [cytosol] + Co2+ [periplasm]
   Genes: WP_008983810.1 or WP_008983967.1 or WP_008984927.1

34. Potassium transport in via proton symport (periplasm)
   H+ [periplasm] + Potassium [periplasm] → H+ [cytosol] + Potassium [cytosol]
   Genes: WP_008985052.1 or (WP_008984191.1 and WP_008985052.1) or (WP_008985051.1 and WP_008985052.1) or (WP_008984191.1 and WP_008985051.1 and WP_008985052.1)

35. Potassium transport out via proton antiport (periplasm)
   Potassium [cytosol] + H+ [periplasm] → H+ [cytosol] + Potassium [periplasm]
   Genes: WP_008984827.1

36. Nickle (Ni+2) transport out via proton antiport (periplasm)
   Nickel [cytosol] + H+ [periplasm] → H+ [cytosol] + Nickel [periplasm]
   Genes: WP_008983810.1 or WP_008983967.1 or WP_008984927.1

37. Nickel (+2) transport in via permease (no H+)
   Nickel [periplasm] → Nickel [cytosol]
   Genes: WP_008983425.1

38. Nitrite transport in via proton symport, reversible (periplasm)
   H+ [periplasm] + Nitrite [periplasm] ⇌ H+ [cytosol] + Nitrite [cytosol]
   Genes: WP_008985362.1

39. Nitrate transport in via nitrite antiport (periplasm)
   Nitrite [cytosol] + Nitrate [periplasm] → Nitrate [cytosol] + Nitrite [periplasm]
   Genes: WP_008985362.1